A KEGG organism pathway
Organism: Streptomyces castrisilvae (Prokaryotes > Bacteria > Actinomycetota > Streptomyces)
Genes are placed on KEGG's reference pathway by orthology. The organism may not use every step.
Only part of this genome's gene assignments is listed here.

## Reaction sequence 1
1. alpha-D-Glucose => alpha-D-Glucose 6-phosphate. ATP + alpha-D-Glucose <=> ADP + alpha-D-Glucose 6-phosphate (R01786, EC 2.7.1.2). Catalysed by glucokinase: P8A18_07770, P8A18_28725.
2. alpha-D-Glucose 6-phosphate <=> D-Glucose 1-phosphate. D-Glucose 1-phosphate <=> alpha-D-Glucose 6-phosphate (R00959, EC 5.4.2.2). Catalysed by phosphoglucomutase: pgm (P8A18_01395).
3. D-Glucose 1-phosphate <=> UDP-glucose. UTP + D-Glucose 1-phosphate <=> Diphosphate + UDP-glucose (R00289, EC 2.7.7.9). Catalysed by UTP--glucose-1-phosphate uridylyltransferase: galU (P8A18_10065), galU (P8A18_13530).

## Reaction sequence 2 (genes listed for only part of it)
1. D-Fructose 6-phosphate => D-Glucosamine 6-phosphate. Reaction R00768.
2. D-Glucosamine 6-phosphate <=> alpha-D-Glucosamine 1-phosphate. alpha-D-Glucosamine 1-phosphate <=> D-Glucosamine 6-phosphate (R02060, EC 5.4.2.10). Catalysed by phosphoglucosamine mutase: glmM (P8A18_20925).
3. alpha-D-Glucosamine 1-phosphate => N-Acetyl-alpha-D-glucosamine 1-phosphate. Acetyl-CoA + alpha-D-Glucosamine 1-phosphate <=> CoA + N-Acetyl-alpha-D-glucosamine 1-phosphate (R05332, EC 2.3.1.157). Catalysed by bifunctional UDP-N-acetylglucosamine pyrophosphorylase / glucosamine-1-phosphate N-acetyltransferase: glmU (P8A18_12915).
4. N-Acetyl-alpha-D-glucosamine 1-phosphate => UDP-N-acetyl-alpha-D-glucosamine. UTP + N-Acetyl-alpha-D-glucosamine 1-phosphate <=> Diphosphate + UDP-N-acetyl-alpha-D-glucosamine (R00416, EC 2.7.7.23). Catalysed by bifunctional UDP-N-acetylglucosamine pyrophosphorylase / glucosamine-1-phosphate N-acetyltransferase: glmU.

## Reaction sequence 3
1. D-Fructose 6-phosphate <=> D-Mannose 6-phosphate. D-Mannose 6-phosphate <=> D-Fructose 6-phosphate (R00772, EC 5.3.1.8). Catalysed by mannose-6-phosphate isomerase: manA (P8A18_12175).
2. D-Mannose 6-phosphate <=> D-Mannose 1-phosphate (R01818, EC 5.4.2.8). Catalysed by phosphomannomutase: P8A18_00500.
3. D-Mannose 1-phosphate <=> GDP-mannose. GTP + D-Mannose 1-phosphate <=> Diphosphate + GDP-mannose (R00885, EC 2.7.7.13). Catalysed by mannose-1-phosphate guanylyltransferase: P8A18_12240.

## Reaction sequence 4
1. alpha-D-Galactose => alpha-D-Galactose 1-phosphate. ATP + alpha-D-Galactose <=> ADP + alpha-D-Galactose 1-phosphate (R01092, EC 2.7.1.6). Catalysed by galactokinase: galK (P8A18_12985).
2. alpha-D-Galactose 1-phosphate <=> UDP-alpha-D-galactose. UDP-glucose + alpha-D-Galactose 1-phosphate <=> D-Glucose 1-phosphate + UDP-alpha-D-galactose (R00955, EC 2.7.7.12). Catalysed by UDPglucose--hexose-1-phosphate uridylyltransferase: galT (P8A18_12995).

## Further reactions
  N-Acetyl-D-glucosamine 6-phosphate => D-Glucosamine 6-phosphate. N-Acetyl-D-glucosamine 6-phosphate + H2O <=> D-Glucosamine 6-phosphate + Acetate (R02059, EC 3.5.1.25). Catalysed by N-acetylglucosamine-6-phosphate deacetylase: nagA (P8A18_18765).
  N-Acetyl-D-glucosamine => N-Acetyl-D-glucosamine 6-phosphate. Protein N(pi)-phospho-L-histidine + N-Acetyl-D-glucosamine <=> Protein histidine + N-Acetyl-D-glucosamine 6-phosphate (R05199, EC 2.7.1.193). Catalysed by sugar PTS system EIIA component: P8A18_03725.
  Chitobiose => N-Acetyl-D-glucosamine. Chitobiose + H2O <=> 2 N-Acetyl-D-glucosamine (R00022, EC 3.2.1.52). Catalysed by hexosaminidase: P8A18_10850, P8A18_23375.
  N-Acetylmuramic acid 6-phosphate <=> N-Acetyl-D-glucosamine 6-phosphate. (R)-Lactate + N-Acetyl-D-glucosamine 6-phosphate <=> N-Acetylmuramic acid 6-phosphate + H2O (R08555, EC 4.2.1.126). Catalysed by N-acetylmuramic acid 6-phosphate etherase: murQ (P8A18_18925).
  N-Acetylmuramate => N-Acetylmuramic acid 6-phosphate. N-Acetylmuramate + Protein N(pi)-phospho-L-histidine <=> N-Acetylmuramic acid 6-phosphate + Protein histidine (R08559, EC 2.7.1.192). Catalysed by sugar PTS system EIIA component: P8A18_03725.
  alpha-D-Glucose 6-phosphate <=> beta-D-Fructose 6-phosphate (R02740, EC 5.3.1.9). Catalysed by glucose-6-phosphate isomerase: pgi (P8A18_06765).
  alpha-D-Glucose 6-phosphate <=> D-Fructose 6-phosphate (R13199, EC 5.3.1.9). Catalysed by glucose-6-phosphate isomerase: pgi.
  D-Fructose => D-Fructose 6-phosphate. ATP + D-Fructose <=> ADP + D-Fructose 6-phosphate (R00760, EC 2.7.1.4). Catalysed by fructokinase: P8A18_24350.
  D-Glucose => alpha-D-Glucose 6-phosphate. Protein N(pi)-phospho-L-histidine + D-Glucose <=> Protein histidine + alpha-D-Glucose 6-phosphate (R02738, EC 2.7.1.199). Catalysed by sugar PTS system EIIA component: P8A18_03725.

This pathway is Amino sugar and nucleotide sugar metabolism - Streptomyces castrisilvae.
KEGG pathway scat00520
Class: Metabolism > Glycan biosynthesis and metabolism

## Modules complete in this genome
  UDP-Glc biosynthesis, Glc => UDP-Glc (M00549)
  UDP-Gal biosynthesis, Gal => UDP-Gal (M00554)
  UDP-GlcNAc biosynthesis, prokaryotes, Fru-6P => UDP-GlcNAc (M00909)
  UDP-MurNAc biosynthesis, Fru-6P => UDP-MurNAc (M00995)
  GDP-Man biosynthesis, Fru-6P => GDP-Man (M01000)
